# Propanoate metabolism - Parageobacillus sp. KH3-4
KEGG pathway parg00640
Organism: Parageobacillus sp. KH3-4 (Prokaryotes > Bacteria > Bacilli > Parageobacillus)
Projected from a reference pathway through KEGG orthologs, so not all of it need apply to this organism.
Class: Metabolism > Carbohydrate metabolism

Propanoyl-CoA metabolism, propanoyl-CoA => succinyl-CoA (module M00741, partly present)
(1) Propanoyl-CoA => (S)-Methylmalonyl-CoA. ATP + Propanoyl-CoA + HCO3- <=> ADP + Orthophosphate + (S)-Methylmalonyl-CoA (R01859, EC 6.4.1.3). Catalysed by propionyl-CoA carboxylase beta subunit: PspKH34_11690.
(2) (S)-Methylmalonyl-CoA <=> (R)-Methylmalonyl-CoA. (R)-Methylmalonyl-CoA <=> (S)-Methylmalonyl-CoA (R02765, EC 5.1.99.1). Catalysed by methylmalonyl-CoA/ethylmalonyl-CoA epimerase: PspKH34_11680.
(3) (R)-Methylmalonyl-CoA <=> Succinyl-CoA (R00833, EC 5.4.99.2). Catalysed by methylmalonyl-CoA mutase: PspKH34_11590, PspKH34_11600.

Further reactions
  Propanoyl-CoA <=> Propenoyl-CoA. Electron-transferring flavoprotein + Propanoyl-CoA <=> Reduced electron-transferring flavoprotein + Propenoyl-CoA (R04432, EC 1.3.8.1). Catalysed by butyryl-CoA dehydrogenase: PspKH34_37060.
  Propenoyl-CoA <=> 3-Hydroxypropionyl-CoA. 3-Hydroxypropionyl-CoA <=> Propenoyl-CoA + H2O (R03045, EC 4.2.1.17). Catalysed by enoyl-CoA hydratase: PspKH34_14220.
  3-Oxopropanoate => Acetyl-CoA. 3-Oxopropanoate + CoA + NAD+ <=> Acetyl-CoA + CO2 + NADH + H+ (R00705, EC 1.2.1.18, 1.2.1.27). Catalysed by malonate-semialdehyde dehydrogenase (acetylating) / methylmalonate-semialdehyde dehydrogenase: iolA2_1 (PspKH34_20850), iolA2_2 (PspKH34_22040), iolA2_3 (PspKH34_24180).
  3-Oxopropanoate => Acetyl-CoA. 3-Oxopropanoate + CoA + NADP+ <=> Acetyl-CoA + CO2 + NADPH + H+ (R00706, EC 1.2.1.18). Catalysed by malonate-semialdehyde dehydrogenase (acetylating) / methylmalonate-semialdehyde dehydrogenase: iolA2_1, iolA2_2, iolA2_3.
  Oxaloacetate + Propanoyl-CoA <=> 2-Methylcitrate. 2-Methylcitrate + CoA <=> Propanoyl-CoA + Oxaloacetate + H2O (R00931, EC 2.3.3.5). Catalysed by 2-methylcitrate synthase: citZ (PspKH34_07390).
  (Z)-But-2-ene-1,2,3-tricarboxylate <=> (2S,3R)-3-Hydroxybutane-1,2,3-tricarboxylate. (2S,3R)-3-Hydroxybutane-1,2,3-tricarboxylate <=> (Z)-But-2-ene-1,2,3-tricarboxylate + H2O (R04425, EC 4.2.1.99). Catalysed by aconitate hydratase A / 2-methylisocitrate dehydratase: citB (PspKH34_24580).
  (2S,3R)-3-Hydroxybutane-1,2,3-tricarboxylate <=> Succinate. (2S,3R)-3-Hydroxybutane-1,2,3-tricarboxylate <=> Pyruvate + Succinate (R00409, EC 4.1.3.30). Catalysed by isocitrate/methylisocitrate lyase: aceA (PspKH34_30620).
  Propanoyl-CoA <=> Propionyladenylate. Propionyladenylate + CoA <=> AMP + Propanoyl-CoA (R00926, EC 6.2.1.1). Catalysed by acetyl-CoA synthetase: PspKH34_06960, acsA (PspKH34_07070).
  Propionyladenylate <=> Propanoate. ATP + Propanoate <=> Diphosphate + Propionyladenylate (R01354, EC 6.2.1.1). Catalysed by acetyl-CoA synthetase: PspKH34_06960, acsA.
  Propanoyl phosphate <=> Propanoyl-CoA. Propanoyl-CoA + Orthophosphate <=> Propanoyl phosphate + CoA (R00921, EC 2.3.1.8). Catalysed by phosphate acetyltransferase: pta (PspKH34_37270).
  2-Oxobutanoate <=> Propanoyl-CoA. 2-Oxobutanoate + CoA <=> Propanoyl-CoA + Formate (R06987, EC 2.3.1.54). Catalysed by formate C-acetyltransferase: pflB (PspKH34_37570).
  Thiamin diphosphate + 2-Oxobutanoate => 2-(alpha-Hydroxypropyl)thiamine diphosphate. 2-Oxobutanoate + Thiamin diphosphate <=> 2-(alpha-Hydroxypropyl)thiamine diphosphate + CO2 (R10996, EC 1.2.4.4). Catalysed by 2-oxoisovalerate dehydrogenase E1 component subunit alpha: PspKH34_11560; 2-oxoisovalerate dehydrogenase E1 component subunit beta: bfmbAb (PspKH34_11570), PspKH34_14380.
  2-(alpha-Hydroxypropyl)thiamine diphosphate + Enzyme N6-(lipoyl)lysine <=> Enzyme N6-(S-propyldihydrolipoyl)lysine + Thiamin diphosphate (R10997, EC 1.2.4.4). Catalysed by 2-oxoisovalerate dehydrogenase E1 component subunit alpha: PspKH34_11560; 2-oxoisovalerate dehydrogenase E1 component subunit beta: bfmbAb, PspKH34_14380.
  Enzyme N6-(S-propyldihydrolipoyl)lysine => Enzyme N6-(dihydrolipoyl)lysine + Propanoyl-CoA. Propanoyl-CoA + Enzyme N6-(dihydrolipoyl)lysine <=> CoA + Enzyme N6-(S-propyldihydrolipoyl)lysine (R10998, EC 2.3.1.168). Catalysed by 2-oxoisovalerate dehydrogenase E2 component (dihydrolipoyl transacylase): PspKH34_11580, bkdF (PspKH34_14390).
  Enzyme N6-(dihydrolipoyl)lysine => Enzyme N6-(lipoyl)lysine. Enzyme N6-(dihydrolipoyl)lysine + NAD+ <=> Enzyme N6-(lipoyl)lysine + NADH + H+ (R07618, EC 1.8.1.4). Catalysed by dihydrolipoyl dehydrogenase: bfmbC (PspKH34_11550), PspKH34_14400, pdhD (PspKH34_27590).
  Propanoate <=> Propanoyl phosphate. ATP + Propanoate <=> ADP + Propanoyl phosphate (R01353, EC 2.7.2.1). Catalysed by acetate kinase: ackA (PspKH34_07150).
  Propenoyl-CoA => Propanoyl-CoA. Propanoyl-CoA + NADP+ <=> Propenoyl-CoA + NADPH + H+ (R00919, EC 1.3.1.-). Catalysed by acrylyl-CoA reductase (NADPH): yhfP (PspKH34_24130).
  beta-Alanine <=> 3-Oxopropanoate. beta-Alanine + 2-Oxoglutarate <=> 3-Oxopropanoate + L-Glutamate (R00908, EC 2.6.1.19). Catalysed by 4-aminobutyrate aminotransferase: PspKH34_21660; 4-aminobutyrate aminotransferase / (S)-3-amino-2-methylpropionate transaminase / 5-aminovalerate transaminase: PspKH34_21680.
  Acetyl-CoA => Malonyl-CoA. ATP + Acetyl-CoA + HCO3- <=> ADP + Orthophosphate + Malonyl-CoA (R00742, EC 6.4.1.2). Catalysed by acetyl-CoA carboxylase, biotin carboxylase subunit: accC1 (PspKH34_11330), accC2 (PspKH34_16470); acetyl-CoA carboxylase carboxyl transferase subunit alpha: accA (PspKH34_07330); acetyl-CoA carboxylase carboxyl transferase subunit beta: accD (PspKH34_07320); acetyl-CoA carboxylase biotin carboxyl carrier protein: accB_1 (PspKH34_11320), accB_2 (PspKH34_16480).
  (S)-Methylmalonate semialdehyde => Propanoyl-CoA. (S)-Methylmalonate semialdehyde + CoA + NAD+ <=> Propanoyl-CoA + CO2 + NADH + H+ (R00935, EC 1.2.1.27). Catalysed by malonate-semialdehyde dehydrogenase (acetylating) / methylmalonate-semialdehyde dehydrogenase: iolA2_1, iolA2_2, iolA2_3.
  Succinate <=> Succinyl-CoA. ATP + Succinate + CoA <=> ADP + Orthophosphate + Succinyl-CoA (R00405, EC 6.2.1.5). Catalysed by succinyl-CoA synthetase alpha subunit: sucD (PspKH34_26250); succinyl-CoA synthetase beta subunit: sucC (PspKH34_26260).
  2-Hydroxybutanoic acid <=> 2-Oxobutanoate. 2-Hydroxybutanoic acid + NAD+ <=> 2-Oxobutanoate + NADH + H+ (R01000, EC 1.1.1.27). Catalysed by L-lactate dehydrogenase: ldh (PspKH34_32630).
  Glycerone phosphate => Methylglyoxal. Glycerone phosphate <=> Methylglyoxal + Orthophosphate (R01016, EC 4.2.3.3). Catalysed by methylglyoxal synthase: mgsA (PspKH34_13280).
  (S)-Lactaldehyde <=> Methylglyoxal. (S)-Lactaldehyde + NADP+ <=> Methylglyoxal + NADPH + H+ (R02260, EC 1.1.1.283). Catalysed by methylglyoxal/glyoxal reductase: PspKH34_31880.
